# Taurine and hypotaurine metabolism - Molothrus ater (brown-headed cowbird)
KEGG pathway mate00430
Organism: Molothrus ater (brown-headed cowbird) (Eukaryotes > Animals > Birds > Passeriformes)
Derived from the reference map by orthology, which does not show that the pathway is active here.
Only part of this genome's gene assignments is listed here.
Class: Metabolism > Metabolism of other amino acids

[Reactions]
  L-Cysteate => Taurine. L-Cysteate <=> Taurine + CO2 (R01682, EC 4.1.1.15). Catalysed by glutamate decarboxylase: GAD1 (118689087), GAD2 (118697821).
  Taurine => 5-L-Glutamyl-taurine. (5-L-Glutamyl)-peptide + Taurine <=> Peptide + 5-L-Glutamyl-taurine (R01687, EC 2.3.2.2). Catalysed by gamma-glutamyltranspeptidase / glutathione hydrolase: GGT7 (118694734); gamma-glutamyltranspeptidase / glutathione hydrolase / leukotriene-C4 hydrolase: GGT5 (118693180), GGT1 (118693190).
  3-Sulfino-L-alanine => Hypotaurine. 3-Sulfino-L-alanine <=> Hypotaurine + CO2 (R02466, EC 4.1.1.15). Catalysed by glutamate decarboxylase: GAD1, GAD2.
